One subsystem of EMBL GEMs Actinomycetospora chiangmaiensis DSM 45062, a genome-scale metabolic model of Actinomycetospora chiangmaiensis DSM 45062: 12 reactions and 6 genes.
The model file names no subsystems; reactions are grouped by the subsystem or pathway that their identifiers have in BiGG, VMH, KEGG or MetaCyc, so a group may be only a fragment of its pathway.

reaction | equation | compartment | EC | gene rule | PMID
Aldehyde dehydrogenase  propanal  NAD | H2O + NAD+ + Propanal → 2 H+ + NADH + Propionate (n-C3:0) | cytosol | - | WP_018331521.1 | -
Aldehyde dehydrogenase  aminoacetaldehyde  NAD | H2O + NAD+ + Aminoacetaldehyde → Glycine + H+ + NADH | cytosol | - | WP_018331521.1 | -
Aldehyde dehydrogenase  hexanal  NAD | H2O + NAD+ + Hexanal → 2 H+ + Hexanoate (n-C6:0) + NADH | cytosol | 1.2.1.3, 1.2.1.36, 1.2.1.48 | WP_018331521.1 | -
Arabinose reductase | L-Arabinose + H+ + NADPH ⇌ NADP+ + L Arabinitol | cytosol | 1.1.1.2, 1.1.1.21 | WP_018330438.1 | -
Beta glucosidase  cellobiose | H2O + Cellobiose → 2 D-Glucose | extracellular space | 3.2.1.21, 3.2.1.74 | WP_018331426.1 | -
Beta glucosidase  methyl alpha D glucoside | H2O + Alpha Methyl D glucoside → D-Glucose + Methanol | extracellular space | 3.2.1.21 | WP_018331426.1 | -
Beta glucosidase | H2O + Beta Methylglucoside → D-Glucose + Methanol | extracellular space | 3.2.1.21 | WP_018331426.1 | -
Glyoxalate carboligase | 2 Glyoxylate + H+ → CO2 + 2 Hydroxy 3 oxopropanoate | cytosol | 4.1.1.47 | WP_018334399.1 | -
2 hydroxy 3 oxopropionate reductase  NAD | (R)-Glycerate + NAD+ ⇌ H+ + NADH + 2 Hydroxy 3 oxopropanoate | cytosol | 1.1.1, 1.1.1.60 | - | -
Gluconokinase | ATP + D Gluconate → 6-Phospho-D-gluconate + ADP + H+ | cytosol | 2.7.1.12 | WP_084681821.1 | -
Inositol catabolic reactions  lumped | ATP + 2-Inosose → ADP + Dihydroxyacetone phosphate + 2 H+ + Malonate semialdehyde | cytosol | - | - | -
B phosphoglucomutase | Beta D glucose 6 phosphate ⇌ Beta D Glucose 1 phosphate | cytosol | 5.4.2.6 | WP_018330272.1 | -

Subsystem: Carbohydrates and related molecules